Cellular senescence - Bucephala clangula (common goldeneye)
KEGG pathway bcla04218
Organism: Bucephala clangula (common goldeneye) (Eukaryotes > Animals > Birds > Anseriformes)
Projected from a reference pathway through KEGG orthologs, so not all of it need apply to this organism.
Only part of this genome's gene assignments is listed here.
Class: Cellular Processes > Cell growth and death

[Interactions and regulation (reference wiring, genes placed by orthology)]
  Key: -> activation, -| inhibition, => induced expression, =| repressed expression, --- binding, -+- dissociation, ..> indirect effect, -/- lost interaction, ... state change.
  CDK6 --- CCND1/CCND3
  the complex of CDK6 + CCND1/CCND3 -| RB1/RBL1 (phosphorylation)
  RB1/RBL1 -| E2F1 group (E2F1, E2F2, E2F5, E2F4)
  E2F1 group => FOXM1
  FOXM1 --- LIN9
  PIK3CB group (PIK3CB, PIK3CA, PIK3CD, PIK3R2, PIK3R1, LOC308446889) -| FOXO1/FOXO3 (indirect effect)
  FOXO1/FOXO3 --- SMAD2/SMAD3
  PTEN -| Phosphatidylinositol-3,4,5-trisphosphate
  Phosphatidylinositol-3,4,5-trisphosphate -> AKT1/AKT3
  AKT1/AKT3 -| FOXO3; TSC1/TSC2 (phosphorylation)
  TSC1/TSC2 -| RHEB
  RHEB -> MTOR
  CDK2 --- CCNE2/CCNE1
  the complex of CDK2 + CCNE2/CCNE1 -| RB1/RBL1 (phosphorylation)
  NRAS/RRAS2/MRAS -> PIK3CB group; RASSF5; RAF1
  NRAS/RRAS2/MRAS -> Hydroxyl radical/Hydrogen peroxide
  PIK3CB group -> Phosphatidylinositol-3,4,5-trisphosphate
  RASSF5 -> HIPK2 group (HIPK2, HIPK4, HIPK3, HIPK1)
  RAF1 -> MAP2K2 (phosphorylation)
  MAP2K2 -> MAPK1 (phosphorylation)
  MAPK1 -> MAPK11 group (MAPK11, MAPK12, MAPK13, MAPK14) (phosphorylation)
  Hydroxyl radical/Hydrogen peroxide -> MAP2K3
  MAP2K3 -> MAPK11 group (phosphorylation)
  the complex of RASSF5 + BTRC/FBXW11 -| MDM2
  the complex of CDK6 + CCND1/CCND3 -| RB1/RBL1 (phosphorylation)
  HUS1 -> ATR (phosphorylation)
  ATR -> CHEK1 (phosphorylation)
  CHEK1 -| CDC25A (phosphorylation)
  CDC25A -> the complex of CDK1 + CCNB2; the complex of CDK2 + CCNE2/CCNE1; the complex of CDK6 + CCND1/CCND3
  the complex of CDK2 + CCNE2/CCNE1 -| RB1/RBL1 (phosphorylation)
  the complex of CDK6 + CCND1/CCND3 -| RB1/RBL1 (phosphorylation)
  GADD45A/GADD45B/GADD45G -| the complex of CDK1 + CCNB2
  CDK2 --- CCNA2/CCNA1
  CDK1 --- CCNB2
  the complex of CDK2 + CCNE2/CCNE1 -| RB1/RBL1 (phosphorylation)
  Sirolimus -| MTOR
  MTOR -| EIF4EBP1 (phosphorylation)
  Calcium cation -> CALM1 group (CALM1, CALML4, CALM2, CALM3, LOC308442506); CAPN1/CAPN11/LOC308453621
  CALM1 group -> PPP3CA group (PPP3CA, PPP3CB, PPP3CC, PPP3R1)
  PPP3CA group -> NFATC1/NFATC3 (dephosphorylation)
  SLC25A4/SLC25A5/SLC25A6 --- the complex of SLC25A4/SLC25A5/SLC25A6 + VDAC1/VDAC2/VDAC3 + PPID

[Genes]
  PIK3CB (308447409): phosphatidylinositol-4,5-bisphosphate 3-kinase catalytic subunit alpha/beta/delta [K00922; EC 2.7.1.153]
  PIK3CA (308447446): phosphatidylinositol-4,5-bisphosphate 3-kinase catalytic subunit alpha/beta/delta [K00922; EC 2.7.1.153]
  PIK3CD (308452034): phosphatidylinositol-4,5-bisphosphate 3-kinase catalytic subunit alpha/beta/delta [K00922; EC 2.7.1.153]
  PTEN (308446310): phosphatidylinositol-3,4,5-trisphosphate 3-phosphatase and dual-specificity protein phosphatase PTEN [K01110; EC 3.1.3.16, 3.1.3.48, 3.1.3.67]
  CAPN1 (308454852): calpain-1 [K01367; EC 3.4.22.52]
  CAPN11 (308456975): calpain-1 [K01367; EC 3.4.22.52]
  CDK1 (308446178): cyclin-dependent kinase 1 [K02087; EC 2.7.11.22, 2.7.11.23]
  CDK6 (308444111): cyclin-dependent kinase 6 [K02091; EC 2.7.11.22]
  LOC308442506 (308442506): calmodulin [K02183]
  CALM1 (308445000): calmodulin [K02183]
  CALML4 (308447925): calmodulin [K02183]
  CALM2 (308453207): calmodulin [K02183]
  CALM3 (308454557): calmodulin [K02183]
  CDK2 (308453771): cyclin-dependent kinase 2 [K02206; EC 2.7.11.22]
  CHEK1 (308452268): serine/threonine-protein kinase CHEK1 [K02216; EC 2.7.11.1]
  NFKB1 (308443135): nuclear factor NF-kappa-B p105 subunit [K02580]
  LOC308446889 (308446889): phosphoinositide-3-kinase regulatory subunit alpha/beta/delta [K02649]
  PIK3R2 (308453398): phosphoinositide-3-kinase regulatory subunit alpha/beta/delta [K02649]
  PIK3R1 (308454916): phosphoinositide-3-kinase regulatory subunit alpha/beta/delta [K02649]
  BTRC (308446145): F-box and WD-40 domain protein 1/11 [K03362]
  FBXW11 (308449461): F-box and WD-40 domain protein 1/11 [K03362]
  LOC308453621 (308453621): calpain-2 [K03853; EC 3.4.22.53]
  PPP3CA (308442520): serine/threonine-protein phosphatase 2B catalytic subunit [K04348; EC 3.1.3.16]
  PPP3CB (308446339): serine/threonine-protein phosphatase 2B catalytic subunit [K04348; EC 3.1.3.16]
  PPP3CC (308453743): serine/threonine-protein phosphatase 2B catalytic subunit [K04348; EC 3.1.3.16]
  RAF1 (308447770): RAF proto-oncogene serine/threonine-protein kinase [K04366; EC 2.7.11.1]
  MAP2K2 (308453367): mitogen-activated protein kinase kinase 2 [K04369; EC 2.7.12.2]
  MAPK1 (308450665): mitogen-activated protein kinase 1/3 [K04371; EC 2.7.11.24]
  MYC (308441005): Myc proto-oncogene protein [K04377]
  GADD45A (308446761): growth arrest and DNA-damage-inducible protein [K04402]
  GADD45B (308453384): growth arrest and DNA-damage-inducible protein [K04402]
  GADD45G (308454964): growth arrest and DNA-damage-inducible protein [K04402]
  MAP2K3 (308449919): mitogen-activated protein kinase kinase 3 [K04432; EC 2.7.12.2]
  MAPK11 (308442020): p38 MAP kinase [K04441; EC 2.7.11.24]
  MAPK12 (308442021): p38 MAP kinase [K04441; EC 2.7.11.24]
  MAPK13 (308452598): p38 MAP kinase [K04441; EC 2.7.11.24]
  MAPK14 (308452785): p38 MAP kinase [K04441; EC 2.7.11.24]
  NFATC1 (308443661): nuclear factor of activated T-cells, cytoplasmic 1 [K04446]
  AKT1 (308444513): RAC serine/threonine-protein kinase [K04456; EC 2.7.11.1]
  AKT3 (308456898): RAC serine/threonine-protein kinase [K04456; EC 2.7.11.1]
  SMAD2 (308455599): mothers against decapentaplegic homolog 2 [K04500]
  CCND1 (308444338): G1/S-specific cyclin-D1 [K04503]
  RBL1 (308450008): retinoblastoma-like protein 1 [K04681]
  E2F5 (308441450): transcription factor E2F4/5 [K04682]
  E2F4 (308448543): transcription factor E2F4/5 [K04682]
  RELA (308454846): transcription factor p65 [K04735]
  CACNA1D (308447706): voltage-dependent calcium channel L type alpha-1D [K04851]
  ITPR1 (308447568): inositol 1,4,5-triphosphate receptor type 1 [K04958]
  ITPR2 (308449192): inositol 1,4,5-triphosphate receptor type 2 [K04959]
  TRPV4 (308450327): transient receptor potential cation channel subfamily V member 4 [K04973]
  TRPM7 (308448253): transient receptor potential cation channel subfamily M member 7 [K04982; EC 2.7.11.1]
  IL6 (308443740): interleukin 6 [K05405]
  VDAC1 (308449460): voltage-dependent anion channel protein 1 [K05862]
  SLC25A4 (308442581): solute carrier family 25 (mitochondrial adenine nucleotide translocator), member 4/5/6/31 [K05863]
  SLC25A5 (308449058): solute carrier family 25 (mitochondrial adenine nucleotide translocator), member 4/5/6/31 [K05863]
  SLC25A6 (308450445): solute carrier family 25 (mitochondrial adenine nucleotide translocator), member 4/5/6/31 [K05863]
  PPID (308443252): peptidyl-prolyl isomerase D [K05864; EC 5.2.1.8]
  PPP3R1 (308457074): serine/threonine-protein phosphatase 2B regulatory subunit [K06268]
  RB1 (308440608): retinoblastoma-associated protein [K06618]
  CCNE2 (308441190): G1/S-specific cyclin-E1 [K06626]
  CCNE1 (308448342): G1/S-specific cyclin-E1 [K06626]
  CCNA2 (308442999): cyclin-A [K06627]
  CCNA1 (308457264): cyclin-A [K06627]
  ATR (308447170): serine/threonine-protein kinase ATR [K06640; EC 2.7.11.1]
  MDM2 (308442375): E3 ubiquitin-protein ligase Mdm2 [K06643; EC 2.3.2.27]
  CDC25A (308443615): M-phase inducer phosphatase 1 [K06645; EC 3.1.3.48]
  LOC308454618 (308454618): MHC class I antigen [K06751]
  LOC308454619 (308454619): MHC class I antigen [K06751]
  FOXO1 (308447314): forkhead box protein O1 [K07201]
  MTOR (308451845): serine/threonine-protein kinase mTOR [K07203; EC 2.7.11.1]
  EIF4EBP1 (308453711): eukaryotic translation initiation factor 4E binding protein 1 [K07205]
  TSC1 (308451348): tuberous sclerosis 1 [K07206]
  TSC2 (308449853): tuberous sclerosis 2 [K07207]
  RHEB (308443663): Ras homolog enriched in brain [K07208]
  NRAS (308452780): GTPase NRas [K07828]
  RRAS2 (308444895): Ras-related protein R-Ras2 [K07830]
  MRAS (308445330): Ras-related protein M-Ras [K07831]
  RASSF5 (308452664): Ras association domain-containing protein 5 [K08015]
  HIPK2 (308442048): homeodomain interacting protein kinase [K08826; EC 2.7.11.1]
  HIPK4 (308443339): homeodomain interacting protein kinase [K08826; EC 2.7.11.1]
  HIPK3 (308445175): homeodomain interacting protein kinase [K08826; EC 2.7.11.1]
  HIPK1 (308452798): homeodomain interacting protein kinase [K08826; EC 2.7.11.1]
  E2F2 (308452397): transcription factor E2F2 [K09389]
  FOXM1 (308447548): forkhead box protein M [K09406]
  FOXO3 (308454000): forkhead box protein O3 [K09408]
  LOC308443035 (308443035): interleukin 8 [K10030]
  LOC308443126 (308443126): interleukin 8 [K10030]
  CCND3 (308452699): G1/S-specific cyclin-D3 [K10152]
  HUS1 (308443623): HUS1 checkpoint protein [K10903]
  TGFB3 (308444192): transforming growth factor beta-3 [K13377]
  VDAC2 (308446299): voltage-dependent anion channel protein 2 [K15040]
  VDAC3 (308453703): voltage-dependent anion channel protein 3 [K15041]
  NFATC3 (308448582): nuclear factor of activated T-cells, cytoplasmic 3 [K17333]
  E2F1 (308450227): transcription factor E2F1 [K17454]
  ZFP36L2 (308440597): butyrate response factor [K18753]
  ZFP36L1 (308444999): butyrate response factor [K18753]
  MCU (308445845): calcium uniporter protein, mitochondrial [K20858]
  CCNB2 (308447983): G2/mitotic-specific cyclin-B2 [K21770]
  LIN9 (308451430): protein lin-9 [K21773]
  SMAD3 (308448208): mothers against decapentaplegic homolog 3 [K23605]
